A KEGG organism pathway
Organism: Delphinus delphis (saddleback dolphin) (Eukaryotes > Animals > Mammals > Artiodactyla)
The steps and any description are KEGG's general ones. This genome's genes are matched to them by orthology.

Reaction sequence 1:
1) C22970 => C22971. C22970 + H2O <=> C22971 + Hexadecanoic acid (R13398, EC 3.-.-.-). Catalysed by GPI inositol-deacylase: PGAP1 (132428471).
2) C22971 => C22963. C22971 + H2O <=> C22963 + Ethanolamine phosphate (R13399, EC 3.1.-.-). Catalysed by ethanolamine phosphate phosphodiesterase: MPPE1 (132436131).
3) C22963 => C22964. C22963 + H2O <=> C22964 + Unsaturated fatty acid (R13394, EC 3.1.1.-). Catalysed by post-GPI attachment to proteins factor 3: PGAP3 (132415000).
4) C22964 => C22965. C22964 + Stearoyl-CoA <=> C22965 + CoA (R13396, EC 2.3.1.-). Catalysed by post-GPI attachment to proteins factor 2: PGAP2 (132429717).

Reaction sequence 2 (genes listed for only part of it):
1) 1-Phosphatidyl-D-myo-inositol => (GlcNAc)1 (Ino-P)1. UDP-N-acetyl-D-glucosamine + 1-Phosphatidyl-D-myo-inositol <=> UDP + G00143 (R05916, EC 2.4.1.198). Catalysed by phosphatidylinositol N-acetylglucosaminyltransferase subunit A: PIGA (138413851); phosphatidylinositol N-acetylglucosaminyltransferase subunit H: PIGH (132420185); phosphatidylinositol N-acetylglucosaminyltransferase subunit C: PIGC (132423604); phosphatidylinositol N-acetylglucosaminyltransferase subunit Q: PIGQ (132437858); phosphatidylinositol N-acetylglucosaminyltransferase subunit P: PIGP (132424557); dolichol phosphate-mannose biosynthesis regulatory protein: DPM2 (132427042); phosphatidylinositol N-acetylglucosaminyltransferase subunit Y: 132419791, PIGY (132425728).
2) (GlcNAc)1 (Ino-P)1 => (GlcN)1 (Ino-P)1. G00143 + H2O <=> G00144 + Acetate (R05917, EC 3.5.1.89). Catalysed by N-acetylglucosaminylphosphatidylinositol deacetylase: PIGL (132414647).
3) (GlcN)1 (Ino-P)1 => (GlcN)1 (Ino(acyl)-P)1. Reaction R05918. No gene is listed for this step.
4) (GlcN)1 (Ino(acyl)-P)1 => (GlcN)1 (Ino(acyl)-P)1 (Man)1. Dolichyl phosphate D-mannose + G00145 <=> Dolichyl phosphate + G00146 (R05919, EC 2.4.1.-). Catalysed by GPI mannosyltransferase 1 subunit M: PIGM (132423233); GPI mannosyltransferase 1 subunit X: PIGX (132424406).
5) (GlcN)1 (Ino(acyl)-P)1 (Man)1 <=> (GlcN)1 (Ino(acyl)-P)1 (Man)2. G00146 + Dolichyl phosphate D-mannose <=> G13128 + Dolichyl phosphate (R12350, EC 2.4.1.-). Catalysed by GPI mannosyltransferase 2: PIGV (132428727).
6) (GlcN)1 (Ino(acyl)-P)1 (Man)2 <=> (GlcN)1 (Ino(acyl)-P)1 (Man)2 (EtN)1 (P)1. G13128 + Phosphatidylethanolamine <=> G00148 + 1,2-Diacyl-sn-glycerol (R12351, EC 2.7.-.-). Catalysed by GPI ethanolamine phosphate transferase 1: PIGN (132436322).
7) (GlcN)1 (Ino(acyl)-P)1 (Man)2 (EtN)1 (P)1 => (GlcN)1 (Ino(acyl)-P)1 (Man)3 (EtN)1 (P)1. Dolichyl phosphate D-mannose + G00148 <=> Dolichyl phosphate + G00149 (R05922, EC 2.4.1.-). Catalysed by GPI mannosyltransferase 3: PIGB (132420977).
8) (GlcN)1 (Ino(acyl)-P)1 (Man)3 (EtN)1 (P)1 => (GlcN)1 (Ino(acyl)-P)1 (Man)3 (EtN)2 (P)2. Phosphatidylethanolamine + G00149 <=> 1,2-Diacyl-sn-glycerol + G13044 (R08107, EC 2.7.-.-). Catalysed by GPI ethanolamine phosphate transferase 2/3 subunit F: PIGF (132434929).
9) (GlcN)1 (Ino(acyl)-P)1 (Man)3 (EtN)2 (P)2 => (GlcN)1 (Ino(acyl)-P)1 (Man)3 (EtN)3 (P)3. Phosphatidylethanolamine + G13044 <=> 1,2-Diacyl-sn-glycerol + G13152 (R12702, EC 2.7.-.-). Catalysed by GPI ethanolamine phosphate transferase 2/3 subunit F: PIGF; ethanolamine phosphate transferase 2 subunit G: PIGG (132426231).

Further reactions:
(GlcN)1 (Ino-P)1 => 6-(alpha-D-glucosaminyl)-1D-myo-inositol. G00144 + H2O <=> 6-(alpha-D-glucosaminyl)-1D-myo-inositol + Phosphatidate (R06623, EC 3.1.4.50). Catalysed by glycosylphosphatidylinositol phospholipase D: GPLD1 (132432960).
Dolichyl phosphate D-mannose + (GlcN)1 (Ino(acyl)-P)1 (Man)3 (EtN)1 (P)1 => (GlcN)1 (Ino(acyl)-P)1 (Man)4 (EtN)1 (P)1. Dolichyl phosphate D-mannose + G00149 <=> Dolichyl phosphate + G00140 (R07129, EC 2.4.1.-). Catalysed by GPI mannosyltransferase 4: PIGZ (132424125).
(GlcN)1 (Ino(acyl)-P)1 (Man)4 (EtN)1 (P)1 + Phosphatidylethanolamine => (GlcN)1 (Ino(acyl)-P)1 (Man)4 (EtN)2 (P)2. Phosphatidylethanolamine + G00140 <=> 1,2-Diacyl-sn-glycerol + G00141 (R05923, EC 2.7.-.-). Catalysed by GPI ethanolamine phosphate transferase 2/3 subunit F: PIGF.
(GlcN)1 (Ino(acyl)-P)1 (Man)4 (EtN)2 (P)2 + Phosphatidylethanolamine => (GlcN)1 (Ino(acyl)-P)1 (Man)4 (EtN)3 (P)3. Phosphatidylethanolamine + G00141 <=> 1,2-Diacyl-sn-glycerol + G00151 (R05924, EC 2.7.-.-). Catalysed by GPI ethanolamine phosphate transferase 2/3 subunit F: PIGF; ethanolamine phosphate transferase 2 subunit G: PIGG.
C22972 => Hexadecanoic acid + C22966. C22972 + H2O <=> C22966 + Hexadecanoic acid (R12687, EC 3.-.-.-). Catalysed by GPI inositol-deacylase: PGAP1.
C22966 => C22967. C22966 + H2O <=> C22967 + Unsaturated fatty acid (R13395, EC 3.1.1.-). Catalysed by post-GPI attachment to proteins factor 3: PGAP3.
(GlcN)1 (Man)3 (EtN)2 (P)2 (protein)1 (Ino-P)1 => (GalNAc)1 (GlcN)1 (Man)3 (EtN)2 (P)2 (protein)1 (Ino-P)1. UDP-N-acetyl-D-galactosamine + G13046 <=> UDP + G13350 (R13390). Catalysed by post-GPI attachment to proteins factor 4: PGAP4 (132427198).
(GalNAc)1 (GlcN)1 (Man)3 (EtN)2 (P)2 (protein)1 (Ino-P)1 => (Gal)1 (GalNAc)1 (GlcN)1 (Man)3 (EtN)2 (P)2 (protein)1 (Ino-P)1. UDP-D-galactose + G13350 <=> UDP + G13351 (R13391, EC 2.4.1.62). Catalysed by ganglioside galactosyltransferase: B3GALT4 (132432097).

Other genes on the map:
GPAA1 (132413326): GPI-anchor transamidase subunit GAA1 [K05289]
PIGK (132433243): GPI-anchor transamidase subunit K [K05290]
PIGS (132414165): GPI-anchor transamidase subunit S [K05291]
PIGT (132437516): GPI-anchor transamidase subunit T [K05292]
PIGU (132437609): GPI-anchor transamidase subunit U [K05293]

Name of this pathway: Glycosylphosphatidylinositol (GPI)-anchor biosynthesis - Delphinus delphis (saddleback dolphin)
KEGG pathway ddp00563
Class: Metabolism > Glycan biosynthesis and metabolism

Cell surface proteins can be attached to the cell membrane via the glycolipid structure called glycosylphosphatidylinositol (GPI) anchor. Hundreds of GPI-anchored proteins have been identified in many eukaryotes ranging from protozoa and fungi to mammals. All protein-linked GPI anchors share a common core structure, characterized by the substructure Man (a1-4) GlcN (a1-6) myo-inositol-1P-lipid. Biosynthesis of GPI anchors proceeds in three stages: (i) preassembly of a GPI precursor in the ER membrane, (ii) attachment of the GPI to the C-terminus of a newly synthesized protein in the lumen of the ER, and (iii) lipid remodeling and/or carbohydrate side-chain modifications in the ER and the Golgi. Defects of GPI anchor biosynthesis gene result in a genetic disorder, paroxysmal nocturnal hemoglobinuria.

Modules complete in this genome:
GPI-anchor remodeling (M00983)
